CTP biosynthesis via de novo pathway in Leptospira meyeri

Class: Pyrimidine metabolism. Proteins placed by automatic annotation (unreviewed entries).

Sub-pathway: UDP from UMP (UMPK route)
Step 1 of 1: UMP kinase (EC 2.7.4.22). Genes: pyrH (CLV96_3806, A0A4R8MPC2)
  UMP + ATP = UDP + ADP [RHEA:24400]

Sub-pathway: CTP from UDP
Step 2 of 2: CTP synthase (glutamine hydrolyzing) (EC 6.3.4.2). Genes: pyrG (CLV96_0562, A0A4R8MU24)
  UTP + L-glutamine + ATP + H2O = CTP + L-glutamate + ADP + phosphate + 2 H(+) [RHEA:26426]
  UTP + NH4(+) + ATP = CTP + ADP + phosphate + 2 H(+) [RHEA:16597]
  L-glutamine + H2O = L-glutamate + NH4(+) [RHEA:15889]
